Organism: Mesocricetus auratus. Proteins placed by automatic annotation (unreviewed entries).

Other members. Genes: Nae1 (A0A1U7QTC3)

Pathway: protein neddylation (protein modification) in Mesocricetus auratus.
